Urea degradation in Hydrogenophaga pseudoflava

Class: Nitrogen metabolism. Proteins placed by automatic annotation (unreviewed entries).

Sub-pathway: CO(2) and NH(3) from urea (urease route)
Step 1 of 1: urease (EC 3.5.1.5). Genes: ureC (HPF_05095, A0A4P6WUA8), ureB (HPF_05105, A0A4P6WX01), ureA (HPF_05115, A0A4P6X018)
  urea + 2 H2O + H(+) = hydrogencarbonate + 2 NH4(+) [RHEA:20557]
